iCEL1273 (Mouse-GEM): Pentose phosphate pathway
Organism: Caenorhabditis elegans
15 reactions and 13 genes.

1. beta-D-Glucose-6-phosphate:NADP+ 1-oxoreductase
   beta-D-glucose 6-phosphate + NADP+ <=> H+ + NADPH + 6-phospho-D-glucono-1,5-lactone  (cytosol)
   Genes: gspd-1
   Note: GENE_LIST: gspd-1
Equation: [c] : g6p-B + nadp = 6pgl + nadph + h

2. 6-Phospho-D-glucono-1,5-lactone lactonohydrolase
   H2O + 6-phospho-D-glucono-1,5-lactone => H+ + 6-Phospho-D-gluconate  (cytosol)
   Genes: Y57G11C.3
   Note: GENE_LIST: Y57G11C.3
Equation: [c] : 6pgl + h2o = 6pgc + h

3. 6-phospho-D-gluconate:NADP+ 2-oxidoreductase (decarboxylating)
   NADP+ + 6-Phospho-D-gluconate => CO2 + NADPH + D-Ribulose 5-phosphate  (cytosol)
   Genes: T25B9.9
   Note: GENE_LIST: T25B9.9
Equation: [c] : 6pgc + nadp = ru5p-D + co2 + nadph

4. D-Ribulose-5-phosphate 3-epimerase
   D-Ribulose 5-phosphate <=> D-Xylulose 5-phosphate  (cytosol)
   Genes: F08F8.7
   Note: GENE_LIST: F08F8.7
Equation: [c] : ru5p-D = xu5p-D

5. Sedoheptulose-7-phosphate:D-glyceraldehyde-3-phosphate glycolaldehyde transferase
   Glyceraldehyde 3-phosphate + Sedoheptulose 7-phosphate <=> D-Xylulose 5-phosphate + alpha-D-Ribose 5-phosphate  (cytosol)
   Genes: tkt-1
   Note: GENE_LIST: tkt-1
Equation: [c] : s7p + g3p = r5p + xu5p-D

6. D-ribose-5-phosphate aldose-ketose-isomerase
   alpha-D-Ribose 5-phosphate <=> D-Ribulose 5-phosphate  (cytosol)
   Genes: rpia-1
   Note: GENE_LIST: rpia-1
Equation: [c] : r5p = ru5p-D

7. ATP:D-ribose-5-phosphate diphosphotransferase
   ATP + alpha-D-Ribose 5-phosphate <=> H+ + AMP + 5-Phospho-alpha-D-ribose 1-diphosphate  (cytosol)
   Genes: prps-1 [R151.2]
   Note: GENE_LIST: R151.2
Equation: [c] : atp + r5p = amp + prpp + h

8. D-Ribose 1,5-phosphomutase
   alpha-D-Ribose 1-phosphate <=> alpha-D-Ribose 5-phosphate  (cytosol)
   Genes: (pgm-1 [R05F9.6] or pgm-2 [Y43F4B.5]) or pgm-2 [Y43F4B.5]
   Note: GENE_LIST: R05F9.6; Y43F4B.5
Equation: [c] : r1p = r5p

9. beta-D-Fructose 6-phosphate:D-glyceraldehyde-3-phosphate glycolaldehyde transferase
   D-Fructose 6-phosphate + Glyceraldehyde 3-phosphate <=> D-Xylulose 5-phosphate + D-Erythrose 4-phosphate  (cytosol)
   Genes: tkt-1
   Note: GENE_LIST: tkt-1
Equation: [c] : f6p + g3p = e4p + xu5p-D

10. sedoheptulose-7-phosphate:D-glyceraldehyde-3-phosphate glyceronetransferase
   Glyceraldehyde 3-phosphate + Sedoheptulose 7-phosphate <=> D-Fructose 6-phosphate + D-Erythrose 4-phosphate  (cytosol)
   Genes: tald-1 [Y24D9A.8]
   Note: GENE_LIST: Y24D9A.8
Equation: [c] : s7p + g3p = e4p + f6p

11. ATP:D-Gluconate 6-phosphotransferase
   ATP + D-Gluconate => ADP + H+ + 6-Phospho-D-gluconate  (cytosol)
   Genes: F26D11.1
   Note: GENE_LIST: F26D11.1
Equation: [c] : atp + glcn = adp + 6pgc + h

12. ATP:D-ribose 5-phosphotransferase
   ATP + D-Ribose => ADP + H+ + alpha-D-Ribose 5-phosphate  (cytosol)
   Genes: F07A11.5
   Note: GENE_LIST: F07A11.5
Equation: [c] : atp + rib-D = adp + r5p + h

13. 2-Deoxy-D-ribose 5-phosphate + ADP = Deoxyribose + ATP
   ATP + Deoxyribose => ADP + H+ + 2-Deoxy-D-ribose 5-phosphate  (cytosol)
   Genes: F07A11.5
   Note: GENE_LIST: F07A11.5
Equation: [c] : atp + drib = 2dr5p + adp + h

14. 2-deoxy-D-ribose-5-phosphate acetaldehyde-lyase (D-glyceraldehyde-3-phosphate-forming)
   2-Deoxy-D-ribose 5-phosphate <=> Glyceraldehyde 3-phosphate + Acetaldehyde  (cytosol)
   Genes: F09E5.3
   Note: GENE_LIST: F09E5.3
Equation: [c] : 2dr5p = g3p + acald

15. 2-deoxy-D-ribose 1-phosphate 1,5-phosphomutase
   2-Deoxy-D-ribose 1-phosphate <=> 2-Deoxy-D-ribose 5-phosphate  (cytosol)
   Genes: pgm-2 [Y43F4B.5]
   Note: GENE_LIST: Y43F4B.5
Equation: [c] : 2dr1p = 2dr5p

Genes: gspd-1, Y57G11C.3, F26D11.1, T25B9.9, F08F8.7, rpia-1, prps-1, F07A11.5, tkt-1, tald-1, F09E5.3, pgm-1, pgm-2